Organism: Marchantia polymorpha
Source: MapMan bin assignment (MapMan store resource 538)

Genes assigned to this bin (1):
- mapoly0032s0093

MapMan bin: Protein translocation > mitochondrion > inner mitochondrion membrane presequence-dependent insertion system > membrane insertase (Oxa1)
Identifier: 23.2.5.1
Parent bin: Protein translocation > mitochondrion > inner mitochondrion membrane presequence-dependent insertion system
